Organism: Lotus japonicus
Source: MapMan bin assignment (MapMan store resource 543)

Scaffold component (1):
lotjagi1g1v0556200

Component OHP1 (1):
lotjagi1g1v0579700

Component OHP2 (2):
lotjagi2g1v0114800, lotjagi5g1v0288200

MapMan bin: Photosynthesis > photophosphorylation > photosystem II > assembly > HCF244-OHP assembly factor complex
Identifier: 1.1.1.3.7
Parent bin: Photosynthesis > photophosphorylation > photosystem II > assembly
Child terms with annotated genes: Photosynthesis > photophosphorylation > photosystem II > assembly > HCF244-OHP assembly factor complex > scaffold component HCF244 (1); Photosynthesis > photophosphorylation > photosystem II > assembly > HCF244-OHP assembly factor complex > component OHP1 (1); Photosynthesis > photophosphorylation > photosystem II > assembly > HCF244-OHP assembly factor complex > component OHP2 (2)
